Organism: Actinidia chinensis
Source: MapMan bin assignment (PLAZA 5.0)

Subgroup 1 (8):
Actinidia06037, Actinidia06709, Actinidia07210, Actinidia08771, Actinidia08773, Actinidia18571, Actinidia24183, Actinidia39876

Subgroup 2 (9):
Actinidia08745, Actinidia11399, Actinidia14777, Actinidia17984, Actinidia18136, Actinidia20588, Actinidia21424, Actinidia27598, Actinidia34309

MapMan bin: Cell wall organisation > hemicellulose > heteromannan > biosynthesis > mannan synthase activities
Identifier: 21.2.3.1.1
Parent bin: Cell wall organisation > hemicellulose > heteromannan > biosynthesis
Child terms with annotated genes: Cell wall organisation > hemicellulose > heteromannan > biosynthesis > mannan synthase activities > mannan synthase (CSLA) (8); Cell wall organisation > hemicellulose > heteromannan > biosynthesis > mannan synthase activities > mannan synthase (CSLD) (9)
